GDP-L-fucose biosynthesis via de novo pathway in Ramlibacter henchirensis

Class: Nucleotide-sugar biosynthesis. Proteins placed by automatic annotation (unreviewed entries).

Sub-pathway: GDP-L-fucose from GDP-alpha-D-mannose
Step 2 of 2: GDP-L-fucose synthase (EC 1.1.1.271). Genes: fcl (EZ313_18025, A0A4Z0BXR8)
  GDP-beta-L-fucose + NADP(+) = GDP-4-dehydro-alpha-D-rhamnose + NADPH + H(+) [RHEA:18885]
